L-proline biosynthesis in Legionella parisiensis

Class: Amino-acid biosynthesis. Proteins placed by automatic annotation (unreviewed entries).

Sub-pathway: L-proline from L-glutamate 5-semialdehyde
Step 1 of 1: pyrroline-5-carboxylate reductase (EC 1.5.1.2). Genes: proC_1 (lpari_02722, A0A1E5JPT9)
  L-proline + NADP(+) = (S)-1-pyrroline-5-carboxylate + NADPH + 2 H(+) [RHEA:14109]
  L-proline + NAD(+) = (S)-1-pyrroline-5-carboxylate + NADH + 2 H(+) [RHEA:14105]
